# Protein biosynthesis > ribosome biogenesis > large ribosomal subunit (LSU) > LSU proteome > component RPP3

Organism: Hordeum vulgare
Source: MapMan bin assignment (PLAZA 5.0)

Genes assigned to this bin (1):
- Horvu_MOREX_7H01G579800

Identifier: 17.1.2.1.48
Parent bin: Protein biosynthesis > ribosome biogenesis > large ribosomal subunit (LSU) > LSU proteome
